# Carotenoid biosynthesis - Ostreococcus tauri
KEGG pathway ota00906
Organism: Ostreococcus tauri (Eukaryotes > Plants > Green algae > Mamiellophyceae)
Projected from a reference pathway through KEGG orthologs, so not all of it need apply to this organism.
Class: Metabolism > Metabolism of terpenoids and polyketides

[Lycopene biosynthesis, geranylgeranyl-PP => lycopene (module M00097, complete in this genome)]
1) Geranylgeranyl diphosphate => Prephytoene diphosphate. 2 Geranylgeranyl diphosphate <=> Diphosphate + Prephytoene diphosphate (R02065, EC 2.5.1.32). Catalysed by 15-cis-phytoene synthase: OT_ostta05g03530, OT_ostta13g03060.
2) Prephytoene diphosphate => 15-cis-Phytoene. Prephytoene diphosphate <=> Diphosphate + 15-cis-Phytoene (R04218, EC 2.5.1.32). Catalysed by 15-cis-phytoene synthase: OT_ostta05g03530, OT_ostta13g03060.
3) 15-cis-Phytoene => 15,9'-dicis-Phytofluene. 15-cis-Phytoene + Plastoquinone <=> 15,9'-dicis-Phytofluene + Plastoquinol (R09653, EC 1.3.5.5). Catalysed by 15-cis-phytoene desaturase: OT_ostta10g02860, OT_ostta16g00590.
4) 15,9'-dicis-Phytofluene => 9,15,9'-tricis-zeta-Carotene. 15,9'-dicis-Phytofluene + Plastoquinone <=> 9,15,9'-tricis-zeta-Carotene + Plastoquinol (R09654, EC 1.3.5.5). Catalysed by 15-cis-phytoene desaturase: OT_ostta10g02860, OT_ostta16g00590.
5) 9,15,9'-tricis-zeta-Carotene => 9,9'-dicis-zeta-Carotene. Reaction R09655. No gene is listed for this step.
6) 9,9'-dicis-zeta-Carotene => 7,9,9'-tricis-Neurosporene. Reaction R09656. No gene is listed for this step.
7) 7,9,9'-tricis-Neurosporene => 7,9,7',9'-tetracis-Lycopene. Reaction R09658. No gene is listed for this step.
8) 7,9,7',9'-tetracis-Lycopene => Lycopene. Reaction R07512. No gene is listed for this step.
9) From the product of step 2: 15-cis-Phytoene => all-trans-Phytofluene. 15-cis-Phytoene + Acceptor <=> all-trans-Phytofluene + Reduced acceptor (R09692, EC 1.3.99.30). Catalysed by phytoene desaturase (3,4-didehydrolycopene-forming): OT_ostta01g05990.
10) all-trans-Phytofluene => all-trans-zeta-Carotene. all-trans-Phytofluene + Acceptor <=> all-trans-zeta-Carotene + Reduced acceptor (R04787, EC 1.3.5.5, 1.3.99.30). Catalysed by 15-cis-phytoene desaturase: OT_ostta10g02860, OT_ostta16g00590; phytoene desaturase (3,4-didehydrolycopene-forming): OT_ostta01g05990.
11) all-trans-zeta-Carotene => all-trans-Neurosporene. all-trans-zeta-Carotene + Reduced acceptor + Oxygen <=> all-trans-Neurosporene + 2 H2O + Acceptor (R04798, EC 1.3.99.30). Catalysed by phytoene desaturase (3,4-didehydrolycopene-forming): OT_ostta01g05990.
12) all-trans-Neurosporene => Lycopene. all-trans-Neurosporene + Reduced acceptor + Oxygen <=> Lycopene + Acceptor + 2 H2O (R04800, EC 1.3.99.30). Catalysed by phytoene desaturase (3,4-didehydrolycopene-forming): OT_ostta01g05990.

[Xanthophyll cycle (module M01046, complete in this genome)]
1) Violaxanthin => Antheraxanthin. Violaxanthin + Ascorbate <=> Antheraxanthin + Dehydroascorbate + H2O (R07178, EC 1.23.5.1). Catalysed by violaxanthin de-epoxidase: OT_ostta16g00660.
2) Antheraxanthin => Zeaxanthin. Antheraxanthin + Ascorbate <=> Zeaxanthin + Dehydroascorbate + H2O (R07179, EC 1.23.5.1). Catalysed by violaxanthin de-epoxidase: OT_ostta16g00660.
3) Zeaxanthin => Antheraxanthin. Zeaxanthin + 2 Reduced ferredoxin + 2 H+ + Oxygen <=> Antheraxanthin + 2 Oxidized ferredoxin + H2O (R06946, EC 1.14.15.21). Catalysed by zeaxanthin epoxidase: OT_ostta02g02500, OT_ostta16g00670.
4) Antheraxanthin => Violaxanthin. Antheraxanthin + 2 Reduced ferredoxin + 2 H+ + Oxygen <=> Violaxanthin + 2 Oxidized ferredoxin + H2O (R06947, EC 1.14.15.21). Catalysed by zeaxanthin epoxidase: OT_ostta02g02500, OT_ostta16g00670.

[Lutein biosynthesis, plants, lycopene => lutein (module M01040, partly present)]
1) Lycopene => delta-Carotene. Reaction R06963. No gene is listed for this step.
2) delta-Carotene => alpha-Carotene. Reaction R06962. No gene is listed for this step.
3) alpha-Carotene => Zeinoxanthin. alpha-Carotene + 2 Reduced ferredoxin + H+ + Oxygen <=> Zeinoxanthin + 2 Oxidized ferredoxin + H2O (R07530, EC 1.14.15.24, 1.14.-.-). Catalysed by beta-carotene 3-hydroxylase: OT_ostta10g01980; beta-ring hydroxylase: OT_ostta13g02440.
4) Zeinoxanthin => Lutein. Zeinoxanthin + [Reduced NADPH---hemoprotein reductase] + Oxygen <=> Lutein + [Oxidized NADPH---hemoprotein reductase] + H2O (R07531, EC 1.14.14.158). Catalysed by carotenoid epsilon hydroxylase: OT_ostta09g02540.

[Zeaxanthin biosynthesis, lycopene => beta-carotene => zeaxanthin (module M01045, partly present)]
1) Lycopene => gamma-Carotene. Reaction R05341. No gene is listed for this step.
2) gamma-Carotene => beta-Carotene. Reaction R03824. No gene is listed for this step.
3) beta-Carotene => beta-Cryptoxanthin. beta-Carotene + 2 Reduced ferredoxin + H+ + Oxygen <=> beta-Cryptoxanthin + 2 Oxidized ferredoxin + H2O (R07558, EC 1.14.15.24, 1.14.-.-). Catalysed by beta-carotene 3-hydroxylase: OT_ostta10g01980; beta-ring hydroxylase: OT_ostta13g02440.
4) beta-Cryptoxanthin => Zeaxanthin. beta-Cryptoxanthin + 2 Reduced ferredoxin + H+ + Oxygen <=> Zeaxanthin + 2 Oxidized ferredoxin + H2O (R07559, EC 1.14.15.24, 1.14.-.-). Catalysed by beta-carotene 3-hydroxylase: OT_ostta10g01980; beta-ring hydroxylase: OT_ostta13g02440.

[Further reactions]
* Canthaxanthin => Phoenicoxanthin. Canthaxanthin + 2 Reduced ferredoxin + H+ + Oxygen <=> Phoenicoxanthin + 2 Oxidized ferredoxin + H2O (R07568, EC 1.14.15.24). Catalysed by beta-carotene 3-hydroxylase: OT_ostta10g01980.
* Phoenicoxanthin => Astaxanthin. Phoenicoxanthin + 2 Reduced ferredoxin + H+ + Oxygen <=> Astaxanthin + 2 Oxidized ferredoxin + H2O (R07572, EC 1.14.15.24). Catalysed by beta-carotene 3-hydroxylase: OT_ostta10g01980.
* Lycopene => 3,4-Dehydrolycopene. Lycopene + Reduced acceptor + Oxygen <=> 3,4-Dehydrolycopene + Acceptor + H2O (R07518, EC 1.3.99.30). Catalysed by phytoene desaturase (3,4-didehydrolycopene-forming): OT_ostta01g05990.
* Prephytoene diphosphate => 15-cis-Phytoene. Prephytoene diphosphate <=> all-trans-Phytoene + Diphosphate (R07270, EC 2.5.1.32). Catalysed by 15-cis-phytoene synthase: OT_ostta05g03530, OT_ostta13g03060.
* 15-cis-Phytoene => all-trans-Phytofluene. all-trans-Phytoene + Acceptor <=> all-trans-Phytofluene + Reduced acceptor (R04786, EC 1.3.5.5). Catalysed by 15-cis-phytoene desaturase: OT_ostta10g02860, OT_ostta16g00590.
* alpha-Carotene => alpha-Cryptoxanthin. alpha-Carotene + [Reduced NADPH---hemoprotein reductase] + Oxygen <=> alpha-Cryptoxanthin + [Oxidized NADPH---hemoprotein reductase] + H2O (R07850, EC 1.14.14.158). Catalysed by carotenoid epsilon hydroxylase: OT_ostta09g02540.
* alpha-Cryptoxanthin => Lutein. alpha-Cryptoxanthin + 2 Reduced ferredoxin + H+ + Oxygen <=> Lutein + 2 Oxidized ferredoxin + H2O (R07851, EC 1.14.15.24). Catalysed by beta-carotene 3-hydroxylase: OT_ostta10g01980.
* Echinenone => 3'-Hydroxyechinenone. Echinenone + 2 Reduced ferredoxin + H+ + Oxygen <=> 3'-Hydroxyechinenone + 2 Oxidized ferredoxin + H2O (R07561, EC 1.14.15.24). Catalysed by beta-carotene 3-hydroxylase: OT_ostta10g01980.
* 3'-Hydroxyechinenone => Adonixanthin. 3'-Hydroxyechinenone + 2 Reduced ferredoxin + H+ + Oxygen <=> Adonixanthin + 2 Oxidized ferredoxin + H2O (R07569, EC 1.14.15.24). Catalysed by beta-carotene 3-hydroxylase: OT_ostta10g01980.
* Echinenone => 3-Hydroxyechinenone. Echinenone + 2 Reduced ferredoxin + H+ + Oxygen <=> 3-Hydroxyechinenone + 2 Oxidized ferredoxin + H2O (R07562, EC 1.14.15.24). Catalysed by beta-carotene 3-hydroxylase: OT_ostta10g01980.
* 3-Hydroxyechinenone => Adonixanthin. 3-Hydroxyechinenone + 2 Reduced ferredoxin + H+ + Oxygen <=> Adonixanthin + 2 Oxidized ferredoxin + H2O (R07570, EC 1.14.15.24). Catalysed by beta-carotene 3-hydroxylase: OT_ostta10g01980.

[Modules complete in this genome]
* Lycopene biosynthesis, geranylgeranyl-PP => lycopene (M00097)
* Xanthophyll cycle (M01046)
